Propanoate degradation in Thiemannella venezuelensis

Class: Organic acid metabolism. Proteins placed by automatic annotation (unreviewed entries).

Member: aconitate hydratase (EC 4.2.1.3). Genes: FHS22_003582 (A0A841D7H9)
  citrate = D-threo-isocitrate [RHEA:10336]
Member: 3-isopropylmalate dehydratase (EC 4.2.1.33). Genes: leuC (FHS22_002353, A0A841D0P6)
  (2R,3S)-3-isopropylmalate = (2S)-2-isopropylmalate [RHEA:32287]
